# Phosphotransferase system (PTS) - Desulfovibrio falkowii
KEGG pathway dfk02060
Organism: Desulfovibrio falkowii (Prokaryotes > Bacteria > Thermodesulfobacteriota > Desulfovibrio)
Projected from a reference pathway through KEGG orthologs, so not all of it need apply to this organism.
Only part of this genome's gene assignments is listed here.
Class: Environmental Information Processing > Membrane transport

The phosphoenolpyruvate (PEP)-dependent phosphotransferase system (PTS) is a major mechanism used by bacteria for uptake of carbohydrates, particularly hexoses, hexitols, and disaccharides, where the source of energy is from PEP. The PTS consists of two general components, enzyme I (EI) and histidine phosphocarrier protein (HPr), and of membrane-bound sugar specific permeases (enzymes II). Each enzyme II (EII) complex consists of one or two hydrophobic integral membrane domains (domains C and D) and two hydrophilic domains (domains A and B). EII complexes may exist as distinct proteins or as a single multidomain protein. The PTS catalyzes the uptake of carbohydrates and their conversion into their respective phosphoesters during transport. There are four successive phosphoryl transfers in the PTS. Initial autophosphorylation of EI, using PEP as a substrate, is followed by transfer of the phosphoryl group from EI to HPr. EIIA catalyzes the self-phosphoryl transfer from HPr after which the phosphoryl group is transferred to histidine or cysteine residues of EIIB. The sugar is transported through the membrane-bound EIIC and is phosphorylated by the appropriate sugar-specific EIIB.

Genes
  ptsP (ACF3NB_01180): phosphoenolpyruvate-protein phosphotransferase (PTS system enzyme I) [K08483; EC 2.7.3.9]
